# RNA processing > pre-mRNA splicing > U2-type-intron-specific major spliceosome > U5 small nuclear ribonucleoprotein particle (snRNP) > protein factor (snRNP40/U5-40kDa)

Organism: Spirodela polyrhiza
Source: MapMan bin assignment (PLAZA 5.0)

Genes assigned to this bin (1):
- Spipo13G0014900

Identifier: 16.2.1.4.3
Parent bin: RNA processing > pre-mRNA splicing > U2-type-intron-specific major spliceosome > U5 small nuclear ribonucleoprotein particle (snRNP)
